Organism: Rattus norvegicus
EC: 1.1.1.1
Copies in the complex: 2

Reactions catalysed
3,4-Dihydroxymandelaldehyde + NAD => NADH + 3,4-Dihydroxyphenylglycol
11-cis-Retinaldehyde + NAD => Retinal + NADH

Enzyme or complex: Alcohol dehydrogenase 1A (Alcohol dehydrogenase 1, Adh1, UniProt P06757)